One subsystem of EMBL GEMs Lentibacillus halodurans CGMCC 1 3702, a genome-scale metabolic model of Lentibacillus halodurans CGMCC 1 3702: 6 reactions and 3 genes.
The model file names no subsystems; reactions are grouped by the subsystem or pathway that their identifiers have in BiGG, VMH, KEGG or MetaCyc, so a group may be only a fragment of its pathway.

reaction | equation | compartment | EC | gene rule | PMID
Mevalonate kinase  atp | ATP + R Mevalonate → ADP + H+ + R 5 Phosphomevalonate | cytosol | 2.7.1.36 | WP_090237020.1 | -
Phosphomevalonate kinase | ATP + R 5 Phosphomevalonate → ADP + R 5 Diphosphomevalonate | cytosol | 2.7.4.2 | WP_090237015.1 | -
Diphosphomevalonate decarboxylase | ATP + R 5 Diphosphomevalonate → ADP + CO2 + Isopentenyl diphosphate + Phosphate | cytosol | 4.1.1.33 | WP_090237018.1 | -
Mevalonate kinase  ctp | CTP + R Mevalonate → CDP + H+ + R 5 Phosphomevalonate | cytosol | 2.7.1.36 | WP_090237020.1 | -
Mevalonate kinase  gtp | GTP + R Mevalonate → GDP + H+ + R 5 Phosphomevalonate | cytosol | 2.7.1.36 | WP_090237020.1 | -
Mevalonate kinase  utp | UTP + R Mevalonate → H+ + UDP + R 5 Phosphomevalonate | cytosol | 2.7.1.36 | WP_090237020.1 | -

Subsystem: Sterol Biosynthesis